# Bv_006850_gcqz targets

Organism: Beta vulgaris
Source: PlantRegMap
Method: promoter scan with the factor's binding motif, no further support

Genes with the motif in their promoter (1186):
Bv_041791z8139 Bv6_142430_cisy Bv_024571z2129 Bv_018831z1010 Bv6_136411z1823 Bv7_163421z2368 Bv_038261z6348 Bv_032581z4125 Bv_038331z6401 Bv4_080040_qyih Bv_028660_frhu Bv_036261z5477 Bv3_057590_qsmh Bv_037211z5862 Bv5_124170_uuki Bv_023491z1960 Bv_041661z8081 Bv_040660_znrx Bv1_001030_strk Bv_032441z4085 Bv1_012880_gzfq Bv6_141600_yqyc Bv_021471z1522 Bv_037650_aheo Bv2_030450_ocqz
Bv_021701z1580 Bv_039571z6925 Bv_035701z5206 Bv_030301z3476 Bv_037151z5842 Bv_038921z6643 Bv8_185481z2731 Bv_036310_emwn Bv_025791z2395 Bv_040621z7506 Bv7_170910_tctt Bv_006881z211 Bv_029471z3276 Bv_019711z1250 Bv_030920_isrq Bv3_058260_fjof Bv_042571z8805 Bv9_214190_coof Bv_020461z1358 Bv_042651z8855 Bv_026231z2490 Bv_039721z7031 Bv3_067070_ucki Bv3_059130_oxug Bv_023231z1891
Bv_030161z3429 Bv_037361z5917 Bv_041081z7741 Bv_019011z1050 Bv_026911z2654 Bv_042881z9078 Bv7_176070_odqk Bv2_030220_eyqr Bv_002801z92 Bv_035701z5211 Bv_042191z8511 Bv_041151z7807 Bv8_182990_afqo Bv_033651z4515 Bv_039371z6826 Bv_032260_mohk Bv_022221z1685 Bv_024631z2144 Bv_038311z6377 Bv_028811z3080 Bv_029740_mxxa Bv7_164460_njej Bv_037861z6140 Bv_037261z5877 Bv_034201z4700
Bv_019581z1218 Bv_042951z9130 Bv_026431z2539 Bv_032420_rhzd Bv6_144550_ktyn Bv6_143770_yjho Bv6_145681z2107 Bv_037331z5905 Bv_020080_kqaj Bv_018971z1045 Bv_040491z7418 Bv_030801z3623 Bv_039351z6819 Bv_010330_fjax Bv_020180_fkpq Bv_040711z7540 Bv_035421z5107 Bv_025841z2400 Bv_031791z3909 Bv_036661z5622 Bv8_198990_pccp Bv_042951z9128 Bv2_026820_qkgn Bv_021301z1509 Bv_019711z1245
Bv_036581z5583 Bv_035041z4980 Bv_041061z7714 Bv6_134570_cgdx Bv_021781z1588 Bv9_208100_jgpz Bv_030371z3528 Bv_006780_zqqp Bv2_036530_usau Bv3_067260_zyey Bv_042611z8819 Bv_028211z2948 Bv_010230_dhga Bv8_200511z2957 Bv3_062230_cnqt Bv_021651z1570 Bv8_198320_rdfa Bv_029381z3229 Bv_033191z4355 Bv6_127370_cwir Bv8_191940_isxe Bv_036740_gurg Bv8_182730_xryi Bv_036341z5511 Bv_030861z3649
Bv_022131z1659 Bv_016441z608 Bv_036051z5372 Bv_021831z1598 Bv5_126830_jtgy Bv_039830_iakt Bv_039961z7133 Bv_024121z2063 Bv_034241z4721 Bv_040741z7565 Bv_041641z8053 Bv_041521z7992 Bv8_185360_aafo Bv_037161z5854 Bv_033431z4451 Bv_035591z5161 Bv7_169901z2586 Bv_041281z7848 Bv_036231z5454 Bv_042651z8864 Bv_041081z7747 Bv8_189620_yqgj Bv_037881z6152 Bv_018310_ymwp Bv2_024190_towg
Bv_041401z7908 Bv_034971z4954 Bv2_041840_kcea Bv_028211z2944 Bv7_165121z2458 Bv9_220730_ohkq Bv_025970_gzjj Bv_039111z6709 Bv5_104330_mwyu Bv_038751z6554 Bv_029501z3284 Bv_042311z8591 Bv_033741z4547 Bv5_125740_enpz Bv_039931z7112 Bv_026701z2603 Bv_034801z4876 Bv4_079970_odui Bv_035601z5169 Bv_009970_jazo Bv_038451z6449 Bv5_115370_ddwy Bv_024431z2103 Bv8_185240_zzoj Bv1_013210_skdf
Bv_039051z6692 Bv_031460_dzhi Bv_022690_necd Bv_027681z2833 Bv_024501z2116 Bv_023801z2020 Bv6_147690_mghj Bv_021521z1530 Bv9_225840_iyth Bv_037501z6008 Bv_042161z8454 Bv_039381z6831 Bv_019801z1271 Bv6_133340_zkhw Bv8_201561z2990 Bv8_201580_ruit Bv1_018120_cdad Bv9_203820_etre Bv8_186341z2742 Bv_020691z1402 Bv_042551z8763 Bv_040781z7584 Bv1_005730_mytr Bv_016411z593 Bv6_156421z2261
Bv_042801z8992 Bv_037701z6063 Bv1_004010_pkxn Bv_037021z5773 Bv_029451z3267 Bv_034951z4941 Bv_021511z1528 Bv_038081z6257 Bv_035071z5002 Bv1_003090_gpxp Bv_018781z1000 Bv_021541z1540 Bv_040811z7615 Bv6_151330_ydsf Bv_029671z3324 Bv_034001z4624 Bv1_016080_jghi Bv2_043101z587 Bv_033741z4548 Bv_020861z1417 Bv8_186350_ingd Bv9_204020_mzyp Bv_042571z8799 Bv_037701z6073 Bv_034721z4846
Bv_022251z1700 Bv_023451z1948 Bv_020691z1401 Bv_018640_xsoc Bv_034640_ddwk Bv5_121060_wnjc Bv5_107550_mfas Bv_041721z8106 Bv_028411z2980 Bv9_202530_pifg Bv_042611z8821 Bv9_212450_ddiq Bv2_042950_qcqd Bv1_015460_gwcp Bv_020581z1379 Bv_035280_kucy Bv_021360_zurn Bv_039991z7155 Bv_037271z5881 Bv_023320_wdjk Bv3_068171z852 Bv_038861z6610 Bv5_101240_qxkn Bv3_061040_jenj Bv_026881z2645
Bv_036881z5709 Bv_031691z3870 Bv_022601z1764 Bv_037711z6078 Bv_042711z8917 Bv_034051z4645 Bv5_126540_resx Bv_036661z5619 Bv_041521z7991 Bv_024571z2136 Bv_042801z8993 Bv_036491z5573 Bv_037560_jexe Bv_037401z5935 Bv_027331z2743 Bv_039111z6712 Bv_017780_umfc Bv_030331z3499 Bv_037921z6166 Bv8_195350_qjaj Bv6_147620_pjsq Bv_040241z7287 Bv_035120_hqea Bv_018281z922 Bv1_017280_yaun
Bv_033241z4390 Bv1_012490_rxmf Bv_033771z4555 Bv_019221z1104 Bv5_124531z1712 Bv2_030000_exar Bv_029591z3297 Bv3_060041z770 Bv_040521z7452 Bv4_074570_pkiz Bv2_036740_hhax Bv_036231z5453 Bv1_003890_hmtq Bv_042511z8735 Bv_021781z1589 Bv5_111590_nhnp Bv_027570_zgnr Bv_005391z162 Bv_029641z3311 Bv4_093421z1174 Bv_040871z7631 Bv_006530_uura Bv1_000400_zfic Bv_029661z3321 Bv5_121980_srcs
Bv_036801z5678 Bv8_187941z2806 Bv_041391z7900 Bv_019571z1214 Bv_034201z4699 Bv_039111z6726 Bv_039421z6879 Bv_032781z4206 Bv6_145930_mgyy Bv_041841z8186 Bv_041821z8173 Bv6_147320_njix Bv_039331z6811 Bv_036720_usqc Bv_042591z8811 Bv_032171z3996 Bv_037701z6068 Bv_038141z6285 Bv_042651z8862 Bv_014041z452 Bv_040461z7395 Bv4_096380_rjkf Bv_040591z7488 Bv_020090_pfuh Bv_041961z8278
Bv_031101z3722 Bv2_041080_yeyn Bv6_153851z2204 Bv_036231z5444 Bv_022310_gpha Bv8_187631z2788 Bv_019321z1126 Bv1_020820_hfrm Bv_038411z6422 Bv_042991z9185 Bv_038881z6633 Bv2_032400_tiuj Bv_020581z1380 Bv_029281z3203 Bv_025230_tqcd Bv_031650_zumi Bv_041521z7984 Bv_031780_tijj Bv_038321z6392 Bv_009340_rcxi Bv_037811z6125 Bv_039261z6793 Bv_017681z828 Bv_003760_dhde Bv_023390_pnsf
Bv5_099660_gots Bv_037161z5855 Bv_017381z763 Bv_040621z7505 Bv9_210351z3235 Bv_033971z4617 Bv8_182070_tymf Bv_030891z3662 Bv_030851z3647 Bv_036411z5528 Bv_022041z1640 Bv_041111z7764 Bv_036230_fxye Bv7_157420_nccy Bv_031331z3786 Bv_029401z3236 Bv_034181z4687 Bv_033381z4444 Bv1_014481z216 Bv_042881z9055 Bv_041351z7883 Bv2_036920_jsyt Bv_041061z7712 Bv_041151z7793 Bv7_178840_cuuc
Bv_037481z6000 Bv8_188650_ocej Bv_041821z8158 Bv_010250_ukgh Bv_038441z6445 Bv4_094380_qpmc Bv8_190470_fhpe Bv_018871z1018 Bv_030331z3504 Bv_024621z2140 Bv2_025220_duts Bv_042661z8869 Bv_026491z2553 Bv_027691z2839 Bv_036231z5452 Bv_011520_xigp Bv1_012030_gwpk Bv9_203880_onde Bv6_146150_pdhs Bv6_138090_jcer Bv4_094141z1198 Bv_040581z7468 Bv4_075110_mouj Bv_025620_gqac Bv_041951z8273
Bv3_056481z716 Bv9_209970_qmqw Bv5_103170_nahq Bv4_085651z1063 Bv_037321z5900 Bv_020571z1375 Bv_031590_skjz Bv_036081z5380 Bv8_188880_jrjh Bv_042181z8499 Bv2_035260_jcuq Bv_026121z2478 Bv_027311z2736 Bv_032671z4178 Bv_030381z3533 Bv_017741z840 Bv_040581z7483 Bv_028771z3064 Bv_020951z1440 Bv_026890_wcaw Bv_036581z5580 Bv_042561z8791 Bv_032221z4016 Bv_022961z1836 Bv8_197320_jsud
Bv7_161470_pdkn Bv_041461z7941 Bv_030300_yhko Bv9_203280_fsme Bv_042691z8888 Bv9_214380_ywey Bv8_186701z2747 Bv8_196420_nanq Bv1_020631z256 Bv_041871z8225 Bv_039901z7107 Bv_036941z5732 Bv9_213480_misn Bv_022841z1806 Bv_040621z7501 Bv8_201680_epqi Bv_030551z3560 Bv_034391z4773 Bv_037021z5775 Bv8_200260_ooud Bv_036341z5509 Bv_028221z2950 Bv4_076240_hdpt Bv_023051z1848 Bv_041461z7946
Bv2_026280_imws Bv_030311z3491 Bv_041351z7874 Bv_036801z5676 Bv_035981z5340 Bv5_108540_zcpk Bv_042011z8341 Bv_030601z3568 Bv_033521z4483 Bv9_203020_ncgt Bv_042511z8750 Bv2_024710_rwgr Bv_018791z1004 Bv_028451z2992 Bv_042741z8939 Bv_034101z4665 Bv_034831z4883 Bv_042551z8776 Bv5_114940_uxxg Bv7_177900_udmo Bv1_001330_mfwa Bv_042471z8690 Bv1_017300_zyop Bv6_153680_xpep Bv_037671z6058
Bv_043011z9199 Bv_030851z3641 Bv_023660_djfg Bv_018571z969 Bv_037321z5898 Bv_021720_gwaw Bv3_069050_rorc Bv_013030_haee Bv_002411z72 Bv_040331z7343 Bv1_020160_yfng Bv_030171z3432 Bv5_118020_mmfg Bv8_187440_uxas Bv_040501z7429 Bv3_061671z791 Bv_041901z8241 Bv_032251z4026 Bv_020221z1325 Bv_019171z1094 Bv_018910_hcwe Bv_032531z4113 Bv_039691z7017 Bv1_012420_dchi Bv_033671z4528
Bv5_125550_idwy Bv_040151z7237 Bv_023221z1885 Bv6_153220_eeph Bv_041641z8051 Bv_037401z5938 Bv_032560_gsot Bv7_168910_eyqm Bv_026930_fkoz Bv9_208850_yrcj Bv_037790_zkud Bv_011390_uxad Bv_027691z2840 Bv_037181z5858 Bv_031301z3777 Bv_035791z5251 Bv_019551z1209 Bv_032811z4219 Bv_016911z680 Bv9_213760_tmsz Bv_030331z3514 Bv_037021z5784 Bv_027041z2673 Bv_042551z8780 Bv_040161z7242
Bv_035741z5239 Bv2_039731z533 Bv_038861z6611 Bv7_173310_xfth Bv6_134160_azgu Bv_031231z3756 Bv_022011z1633 Bv_038171z6292 Bv_023681z1990 Bv4_085160_rgcu Bv_042661z8867 Bv_038831z6584 Bv_040581z7469 Bv_039111z6715 Bv_024831z2196 Bv2_026810_hfxx Bv_031541z3827 Bv_035870_xddi Bv_027071z2684 Bv_029051z3149 Bv8_193490_muhf Bv_034731z4850 Bv_042101z8418 Bv7_178370_zkfo Bv4_094581z1221
Bv_027771z2852 Bv_032461z4092 Bv5_124470_secq Bv_041821z8168 Bv_037251z5871 Bv_011380_hgom Bv_019531z1203 Bv_042011z8329 Bv4_080451z967 Bv_040331z7348 Bv_029821z3359 Bv_042741z8941 Bv_029550_xxea Bv_030711z3597 Bv_018771z999 Bv_014070_rcnr Bv9_208661z3172 Bv7_157100_mmtx Bv5_100560_ajpa Bv4_096220_xhhn Bv6_136070_jajm Bv_032941z4272 Bv6_144540_zaet Bv_011880_csza Bv_043051z9246
Bv9_208220_dkcc Bv5_100480_xcnx Bv_021071z1460 Bv_029010_jema Bv7_178550_peho Bv4_086200_kxhp Bv_025791z2394 Bv_026651z2591 Bv5_116140_oroo Bv_035301z5077 Bv_040641z7513 Bv_018821z1009 Bv4_084260_sfdz Bv_019041z1062 Bv5_102150_cuzi Bv_037091z5819 Bv_029241z3190 Bv_022771z1789 Bv4_073621z945 Bv_041661z8090 Bv_030231z3451 Bv8_184480_mfug Bv_022750_rmar Bv_041741z8108 Bv_032111z3975
Bv_022901z1822 Bv_042901z9093 Bv3_058270_ohwm Bv9_208161z3144 Bv1_021520_xssm Bv_035801z5259 Bv6_129410_ehiw Bv_021951z1619 Bv_033270_krsf Bv_034931z4935 Bv8_186980_jzqi Bv_041251z7831 Bv_042211z8527 Bv_015700_jqph Bv_008231z254 Bv_025271z2284 Bv1_006310_qmia Bv_043021z9205 Bv_041040_ihhz Bv7_177280_cxjf Bv_037741z6082 Bv_020000_zndy Bv_038861z6608 Bv6_145211z2088 Bv4_090130_nund
Bv_027790_kxwg Bv_023070_xkgt Bv6_135510_gpuw Bv_039111z6720 Bv_024861z2204 Bv_020861z1416 Bv_025901z2428 Bv_037211z5861 Bv_034251z4727 Bv5_112880_xjij Bv_040331z7349 Bv_038511z6470 Bv8_200280_auzi Bv_032650_zjtd Bv_038621z6518 Bv5_114320_qkdk Bv_036420_mxgx Bv3_060840_gszt Bv5_125671z1748 Bv_040581z7472 Bv_028701z3041 Bv_028991z3136 Bv5_113101z1602 Bv_027121z2699 Bv_027151z2705
Bv2_036230_wjts Bv_036841z5684 Bv_027611z2816 Bv_030711z3588 Bv_036951z5734 Bv_031661z3857 Bv_042991z9192 Bv_041311z7859 Bv_028811z3081 Bv_042191z8503 Bv_035001z4966 Bv_035711z5216 Bv2_024670_tofd Bv4_081861z981 Bv_014421z469 Bv_024741z2168 Bv2_043370_spzs Bv3_062430_yzad Bv_022951z1827 Bv_021931z1617 Bv_037791z6100 Bv_042121z8435 Bv3_048750_mzmn Bv_026210_rfii Bv_042121z8438
Bv1_008171z30 Bv6_153400_ksoe Bv_035771z5246 Bv_023451z1952 Bv_025511z2331 Bv_042420_rasc Bv_019441z1164 Bv_041041z7690 Bv_033821z4570 Bv_018151z889 Bv_008590_puhr Bv7_163730_kdcj Bv_033931z4613 Bv_041401z7907 Bv8_187540_fmma Bv5_110191z1476 Bv1_014301z205 Bv_034041z4639 Bv_034801z4877 Bv_022130_tnqd Bv9_205090_yiyu Bv_037271z5878 Bv_041851z8212 Bv_027611z2819 Bv_023681z1991
Bv_028530_ffmj Bv6_150971z2190 Bv_042751z8970 Bv_027741z2849 Bv1_007230_ixfe Bv_039131z6738 Bv_040051z7187 Bv5_111050_rirt Bv_032861z4251 Bv_033931z4605 Bv_010480_oiaw Bv_042501z8729 Bv_025881z2418 Bv_004350_hhxi Bv8_184590_iutu Bv_030191z3438 Bv8_197961z2942 Bv_028721z3053 Bv_037500_jtek Bv2_038120_edht Bv_041401z7919 Bv2_043890_uhif Bv_017991z871 Bv_035591z5162 Bv6_134660_tkai
Bv_038451z6451 Bv_019501z1187 Bv_021631z1560 Bv8_188330_dgxr Bv_025740_xdin Bv_040471z7403 Bv_031521z3821 Bv_042001z8304 Bv7_161131z2310 Bv7_170020_cket Bv_026381z2518 Bv4_095331z1241 Bv_035481z5126 Bv_039381z6838 Bv_037401z5946 Bv_026581z2577 Bv9_209381z3195 Bv_033881z4599 Bv9_221971z3331 Bv_017981z867 Bv_031470_pjhz Bv_009910_jcmg Bv_040791z7588 Bv_029401z3233 Bv5_100271z1317
Bv5_124380_uxsy Bv1_005660_fmrp Bv_018010_wtsf Bv_025051z2248 Bv6_127310_ukmr Bv_040801z7597 Bv_040501z7420 Bv1_004000_hukt Bv1_002000_xiyt Bv_041251z7832 Bv1_010210_swun Bv8_196430_kwiu Bv_030981z3688 Bv8_201890_jwdi Bv_042371z8619 Bv_041691z8100 Bv_040391z7372 Bv_030161z3430 Bv_040501z7437 Bv5_101150_qmjs Bv_037491z6003 Bv_038251z6335 Bv_037011z5749 Bv3_063210_gyjq Bv_016881z678
Bv_028701z3043 Bv_029501z3287 Bv_041041z7684 Bv_040901z7637 Bv_032641z4160 Bv_040621z7502 Bv_035041z4987 Bv_033061z4313 Bv_028711z3045 Bv_029020_fgyx Bv_017641z814 Bv_024881z2211 Bv8_182841z2706 Bv_042121z8439 Bv_029421z3239 Bv_027591z2811 Bv_022401z1731 Bv_036760_zcuu Bv4_084820_ewga Bv_038181z6313 Bv_036711z5641 Bv2_025400_twzr Bv_026811z2629 Bv_019691z1236 Bv_037261z5875
Bv8_192730_acrr Bv_040971z7661 Bv9_204660_sksi Bv_022490_fzts Bv_040781z7579 Bv_024011z2047 Bv_029181z3174 Bv5_111190_gqeg Bv_030511z3557 Bv6_130760_hwmz Bv6_155610_hzmy Bv_024891z2222 Bv_026151z2481 Bv4_087690_zzum Bv_025871z2407 Bv_039041z6685 Bv3_049830_nuup Bv_042161z8459 Bv9_210420_tgwo Bv_033151z4325 Bv8_201880_wqtc Bv_041850_irpw Bv_037021z5762 Bv_037841z6131 Bv_037701z6072
Bv_041741z8110 Bv_036201z5426 Bv_024831z2197 Bv_034911z4932 Bv_041251z7823 Bv_035101z5007 Bv_041590_mfod Bv_011400_zjxr Bv2_041581z574 Bv_019481z1184 Bv_035421z5106 Bv_026441z2541 Bv_042881z9061 Bv1_008580_xfzg Bv_031121z3734 Bv6_147570_jodo Bv_034871z4899 Bv9_203920_xdop Bv6_132990_phap Bv_041961z8279 Bv_034881z4900 Bv_037471z5995 Bv_039261z6787 Bv_035651z5197 Bv_036311z5495
Bv9_223980_zpjn Bv_037211z5863 Bv_035041z4988 Bv_024250_tdhe Bv_041891z8232 Bv_032271z4036 Bv_036341z5512 Bv9_207440_zupq Bv_042611z8814 Bv_038311z6385 Bv_030991z3694 Bv_032171z3995 Bv7_161410_zzeq Bv_041351z7885 Bv1_011860_qkpi Bv_028410_wzrf Bv4_078530_skuh Bv_027601z2812 Bv7_179880_dsrz Bv_002110_zisn Bv_042551z8777 Bv_031841z3917 Bv_022001z1628 Bv_040061z7196 Bv6_130840_zcsg
Bv6_141420_mgje Bv_020971z1453 Bv_029161z3160 Bv6_147610_hxmy Bv_029211z3184 Bv_031741z3896 Bv_011870_oogj Bv_042121z8434 Bv_042201z8522 Bv_040581z7485 Bv_039961z7125 Bv_039571z6926 Bv_033821z4574 Bv_026751z2620 Bv_024851z2200 Bv3_055521z704 Bv_034751z4855 Bv_019541z1204 Bv_038511z6466 Bv_021591z1545 Bv_043041z9229 Bv1_022610_fnkg Bv_038121z6276 Bv_035161z5025 Bv_032811z4224
Bv7_175540_mdof Bv_041681z8097 Bv_039831z7077 Bv_016911z679 Bv5_114950_sqxa Bv_041151z7792 Bv9_209080_aeyz Bv_035591z5167 Bv_028451z2991 Bv_041081z7754 Bv5_106720_gqrm Bv_019341z1135 Bv_042221z8531 Bv5_124840_icpz Bv9_211620_xusp Bv_034111z4672 Bv6_133420_uzry Bv_042921z9101 Bv_040371z7363 Bv9_225110_fqqy Bv_035121z5021 Bv3_064590_ezro Bv_024901z2230 Bv3_067210_tmdw Bv7_160290_jjtn
Bv4_074600_ujpc Bv_037401z5936 Bv_040120_omkq Bv8_193701z2930 Bv_043051z9247 Bv4_072730_fagd Bv_037651z6050 Bv_042961z9152 Bv3_068750_ydou Bv7_161950_whtf Bv_020551z1370 Bv4_096780_know Bv_041751z8116 Bv_033301z4416 Bv1_006030_nekk Bv2_032181z361 Bv_033491z4469 Bv1_022470_xcou Bv_036261z5467 Bv_039641z6973 Bv_042611z8818 Bv_039031z6679 Bv6_136540_wszu Bv_022841z1815 Bv_038291z6352
Bv_039861z7093 Bv_039831z7073 Bv_029011z3144 Bv_033531z4489 Bv_039571z6924 Bv9_214730_xhsg Bv_038821z6580 Bv1_022430_pswc Bv_032411z4071 Bv_042751z8960 Bv2_037580_kgso Bv5_112650_hjns Bv5_107690_ddrc Bv_039690_ecdk Bv2_027840_oqrd Bv3_059640_qduu Bv_042750_uuzo Bv9_205080_mneh Bv_042841z9016 Bv_038311z6364 Bv_039961z7139 Bv_032321z4048 Bv_038140_dpnx Bv_032641z4167 Bv7_161000_txii
Bv_043041z9228 Bv_023681z1994 Bv_042121z8436 Bv_034941z4939 Bv_022161z1671 Bv_022131z1660 Bv_039601z6938 Bv2_033790_wpxj Bv_033081z4316 Bv_027831z2855 Bv4_096460_piua Bv_038561z6496 Bv_030571z3562 Bv_036141z5402 Bv8_189751z2885 Bv_038251z6347 Bv9_218760_gagr Bv1_007750_zcgo Bv_037271z5883 Bv_036841z5687 Bv_035041z4986 Bv_035561z5149 Bv_024831z2195 Bv_029240_xcmk Bv7_180820_auit
Bv4_084070_iajy Bv_027480_tojk Bv_040731z7547 Bv_030861z3648 Bv4_082250_kocy Bv_029181z3171 Bv_030421z3538 Bv_034231z4714 Bv7_175900_tgyy Bv_040321z7339 Bv3_057210_exji Bv_038650_eydy Bv_026410_hops Bv_018641z982 Bv_026340_fyme Bv_035861z5302 Bv2_047360_scgp Bv8_190180_ktgn Bv_007300_ffrk Bv_026121z2477 Bv_042091z8409 Bv9_219010_xzer Bv_025791z2391 Bv_031051z3704 Bv_019370_krgj
Bv8_184020_pfso Bv_021151z1473 Bv_042871z9036 Bv_029041z3148 Bv_027541z2798 Bv_023071z1852 Bv_031271z3770 Bv_025471z2328 Bv_038450_idgt Bv5_109160_ehat Bv_042371z8625 Bv_021651z1569 Bv_040981z7669 Bv_034021z4628 Bv_038911z6640 Bv_033501z4474 Bv_038081z6260 Bv_023491z1961 Bv_037481z6002 Bv_042431z8664 Bv_040781z7581 Bv_040501z7426 Bv_032141z3979 Bv_039401z6863 Bv5_102240_dhjp
Bv_042001z8308 Bv_017291z747 Bv_008650_oxxg Bv_030411z3537 Bv3_068200_fdhu Bv5_125230_yenz Bv_012730_snaz Bv_024081z2058 Bv_033251z4399 Bv_042121z8430 Bv_019841z1287 Bv_030440_qjqd Bv_042801z8995 Bv_037561z6021 Bv_042951z9139 Bv1_014351z210 Bv_041821z8177 Bv_026831z2635 Bv9_212230_yxwf Bv_024470_hafi Bv_030501z3553 Bv_027260_azss Bv9_212070_xmgr Bv_032811z4220 Bv_041451z7939
Bv1_013430_rnck Bv_031711z3883 Bv8_195320_kxjp Bv_036741z5654 Bv_042921z9114 Bv_041821z8174 Bv_037481z6001 Bv_026541z2563 Bv_029001z3137 Bv5_099400_ijae Bv2_039720_mzqr Bv_038461z6454 Bv_028421z2986 Bv_038511z6475 Bv7_159621z2287 Bv_024641z2151 Bv_024501z2118 Bv_029121z3156 Bv3_058610_idek Bv_039931z7113 Bv8_183300_jeif Bv_025721z2375 Bv_022810_zmiu Bv4_076950_qikh Bv_018390_iqyk
Bv_027471z2782 Bv_030841z3635 Bv_016120_zfud Bv3_068120_reax Bv_041821z8175 Bv7_166900_gtxg Bv_036241z5462 Bv1_013440_wnrw Bv_024861z2203 Bv_039501z6887 Bv7_165180_jxmy Bv_033901z4601 Bv_036491z5574 Bv_033061z4312 Bv_031091z3721 Bv_022161z1670 Bv_034421z4777 Bv6_143900_jtej Bv_032941z4284 Bv8_192600_eejo Bv_039611z6945 Bv_001690_zgyt Bv_020431z1354 Bv8_184230_jmho Bv2_029610_jhpg
Bv_036691z5629 Bv_028451z3000 Bv_028211z2940 Bv_034251z4724 Bv_023831z2023 Bv_028141z2917 Bv_030230_pygf Bv5_123660_gtjs Bv_032221z4017 Bv_041251z7822 Bv8_192240_pkmt Bv_006450_cyhp Bv4_083940_zjpq Bv7_163211z2359 Bv_040461z7393 Bv_022681z1778 Bv_032951z4290 Bv_032671z4176 Bv_023951z2039 Bv_042481z8714 Bv_024771z2182 Bv8_185350_coot Bv6_134770_pkma Bv_031711z3884 Bv5_114330_eyep
Bv3_058140_sryw Bv_030120_jfns Bv_026231z2489 Bv3_065720_zmgf Bv_017681z826 Bv1_008100_mrsx Bv_018241z907 Bv_017930_nuyk Bv_041601z8023 Bv_041741z8111 Bv_042961z9149 Bv_026361z2504 Bv_042011z8313 Bv4_085900_cjcd Bv_040651z7514 Bv_027111z2695 Bv_032511z4104 Bv_037381z5929 Bv8_184830_ufws Bv_041411z7922 Bv2_028550_emga Bv6_144341z2056 Bv_033621z4507 Bv_040161z7246 Bv7_157820_ptyq
Bv_038321z6393 Bv_004110_itki Bv5_109830_ssrr Bv_035731z5234 Bv_036881z5699 Bv_032330_womh Bv_039661z7002 Bv_042011z8342 Bv_043041z9231 Bv_040501z7441 Bv_026541z2566
